# Multi-process regulation > phosphatidylinositol and inositol phosphate system > biosynthesis > inositol phosphate kinase activities > bifunctional inositol pyrophosphate kinase and phosphatase (VIP)

Organism: Lactuca sativa
Source: MapMan bin assignment (PLAZA 5.0)

Genes assigned to this bin (2):
- Lsat_1_v5_gn_2_88460
- Lsat_1_v5_gn_4_179941

Identifier: 27.5.1.5.5
Parent bin: Multi-process regulation > phosphatidylinositol and inositol phosphate system > biosynthesis > inositol phosphate kinase activities
